UDP-alpha-D-glucuronate biosynthesis in Komagataeibacter europaeus

Class: Nucleotide-sugar biosynthesis. Proteins placed by automatic annotation (unreviewed entries).

Sub-pathway: UDP-alpha-D-glucuronate from UDP-alpha-D-glucose
Step 1 of 1: UDP-glucose 6-dehydrogenase (EC 1.1.1.22). Genes: tuaD2 (KOEU_14850, A0A0M0EHW6), tuaD1 (KOEU_00140, A0A0M0ELE7)
  UDP-alpha-D-glucose + 2 NAD(+) + H2O = UDP-alpha-D-glucuronate + 2 NADH + 3 H(+) [RHEA:23596]
